L-phenylalanine biosynthesis in Sediminivirga luteola

Class: Amino-acid biosynthesis. Proteins placed by automatic annotation (unreviewed entries).

Sub-pathway: phenylpyruvate from prephenate
Step 1 of 1: prephenate dehydratase (EC 4.2.1.51). Genes: pheA (GCM10011333_05710, A0A8J2TVY0)
  prephenate + H(+) = 3-phenylpyruvate + CO2 + H2O [RHEA:21648]
